EMBL GEMs Mesoplasma florum L1 L1 ATCC 33453, a genome-scale metabolic model of Mesoplasma florum L1 L1 ATCC 33453: subsystems with one or two reactions
The model file names no subsystems; reactions are grouped by the subsystem or pathway that their identifiers have in BiGG, VMH, KEGG or MetaCyc, so a group may be only a fragment of its pathway.

- N-Acetyl-D-glucosamine 6-phosphate ⇌ N-Acetyl-D-glucosamine 1-phosphate in the cytosol. Phosphoacetylglucosamine mutase (EC 5.4.2.3), no gene assigned.
Subsystem: Aminosugars metabolism

- DAMP + DATP ⇌ 2 DADP in the cytosol. Adenylate kinase (d form), encoded by YP_053384.1.
- CMP + CTP ⇌ 2 CDP in the cytosol. Adenylate kinase, no gene assigned.
Subsystem: Nucleotides

- 5-amino-1-(5-phospho-D-ribosyl)imidazole + CO2 ⇌ 5-amino-1-(5-phospho-D-ribosyl)imidazole-4-carboxylate + H+ in the cytosol. Phosphoribosylaminoimidazole carboxylase (EC 4.1.1.21), no gene assigned.
Subsystem: IMP Biosynthesis

- 2-Oxoglutarate + L-Alanine ⇌ L-Glutamate + Pyruvate in the cytosol. L-alanine transaminase (EC 2.6.1.2), no gene assigned.
Subsystem: Alanine and Aspartate Metabolism

- ATP [cytosol] + H2O [cytosol] + L-Asparagine [extracellular space] → ADP [cytosol] + L-Asparagine [cytosol] + H+ [cytosol] + Phosphate [cytosol]. L-asparagine transport via ABC system, no gene assigned.
- ATP [cytosol] + H2O [cytosol] + L-Serine [extracellular space] → ADP [cytosol] + H+ [cytosol] + Phosphate [cytosol] + L-Serine [cytosol]. L-serine transport via ABC system, no gene assigned.
Subsystem: ATP-driven transport

- ATP + CoA + 4 H+ + Benzoate → AMP + Diphosphate + Benzoyl-CoA in the cytosol. Benzoate CoA ligase (EC 6.2.1.25), no gene assigned.
- CoA + 4 H+ + O-Succinylbenzoyl-CoA ⇌ Succinyl-CoA + Benzoyl-CoA in the cytosol. Benzoylsuccinyl-CoA thiolase, no gene assigned.
Subsystem: Aromatic Compound degradation

- ATP + H2O + Cellobiose → ADP + D-Glucose 6-phosphate + D-Glucose + H+ in the cytosol. Beta-glucoside kinase, encoded by YP_053857.1.
Subsystem: Starch and sucrose metabolism

- Phosphate + Cellobiose ⇌ D-Glucose 1-phosphate + D-Glucose in the cytosol. Cellobiose phosphorylase (EC 2.4.1.20), no gene assigned.
Subsystem: Cellulose Metabolism

- ATP + Deoxyadenosine → ADP + DAMP + H+ in the cytosol. Deoxyadenosine kinase (EC 2.7.1.76), encoded by YP_053789.1.
Subsystem: Purine metabolism

- Dodecanoate (n-C12:0) [extracellular space] → Dodecanoate (n-C12:0) [periplasm]. Fatty acid (dodecanoate) transport via facilitated irreversible diffusion (extracellular to periplasm), no gene assigned.
Subsystem: Transport, Outer Membrane

- H+ + NADPH + O2 + Stearoyl-CoA (n-C18:0CoA) → 2 H2O + NADP+ + Octadecenoyl-CoA (n-C18:1CoA) in the cytosol. Stearoyl CoA desaturase  n C180CoA   n C181CoA (EC 1.14.19.1), no gene assigned.
- ATP + 9 CoA + 7 FAD + 8 H2O + 8 NAD+ + Octadecenoate (n-C18:1) → 9 Acetyl-CoA + AMP + 7 FADH2 + 8 H+ + 8 NADH + Diphosphate in the cytosol. FAO10, no gene assigned.
Subsystem: Fatty Acid Metabolism

- D-Fructose 1-phosphate ⇌ Dihydroxyacetone phosphate + D-Glyceraldehyde in the cytosol. D Fructose 1 phosphate D glyceraldehyde 3 phosphate lyase (EC 4.1.2.13), encoded by YP_053884.1.
Subsystem: Fructose and mannose metabolism

- FADH2 + Fumarate → FAD + Succinate in the cytosol. FRD (EC 1.3.5.1), no gene assigned.
- ATP + CoA + Succinate ⇌ ADP + Phosphate + Succinyl-CoA in the cytosol. Succinyl-CoA synthetase (ADP-forming) (EC 6.2.1.5), no gene assigned.
Subsystem: Citric Acid Cycle

- Glycine + H+ + Lipoylprotein → CO2 + S Aminomethyldihydrolipoylprotein in the cytosol. Glycine-cleavage complex (EC 1.4.4.2), no gene assigned.
Subsystem: Glycine, serine and threonine metabolism

- 5,6,7,8-Tetrahydrofolate + S Aminomethyldihydrolipoylprotein → 5,10-Methylenetetrahydrofolate + Ammonium + Dihydrolipolprotein in the cytosol. Glycine cleavage complex (EC 2.1.2.10), no gene assigned.
Subsystem: One carbon pool by folate

- CO2 + 5,10-Methylenetetrahydrofolate + NADH + Ammonium → Glycine + NAD+ + 5,6,7,8-Tetrahydrofolate in the cytosol. GLYCL 2 (EC 2.1.2.10), no gene assigned.
Subsystem: Nitrogen metabolism

- H2O + (R)-S-Lactoylglutathione → Reduced glutathione + H+ + D-Lactate in the cytosol. Hydroxyacylglutathione hydrolase (EC 3.1.2.6), encoded by YP_053896.1.
- Dihydroxyacetone phosphate → Methylglyoxal + Phosphate in the cytosol. Methylglyoxal synthase (EC 4.2.3.3), spontaneous (no gene).
Subsystem: Methylglyoxal Metabolism

- (R)-S-Lactoylglutathione ⇌ Reduced glutathione + Methylglyoxal in the cytosol. Glyoxalase I; Ni-dependent (EC 4.4.1.5), no gene assigned.
Subsystem: Calvin cycle/Pentose phosphate pathway

- L-Homoserine + NAD+ ⇌ L-Aspartate 4-semialdehyde + H+ + NADH in the cytosol. HSDx (EC 1.1.1.3), no gene assigned.
Subsystem: Glycine, serine, alanine, and threonine metabolism

- FADH2 + H+ + 5,10-Methylenetetrahydrofolate → 5-Methyltetrahydrofolate + FAD in the cytosol. 5,10-methylenetetrahydrofolate reductase (FADH2) (EC 1.7.99.5), no gene assigned.
Subsystem: Vitamins and Cofactor Biosynthesis

- ATP + Deamino-NAD+ + L-Glutamine + H2O → AMP + L-Glutamate + H+ + NAD+ + Diphosphate in the cytosol. Nicotinate-mononucleotide adenylyltransferase (EC 6.3.5.1), encoded by YP_053763.1.
- Phosphate + N Ribosylnicotinamide C11H15N2O5 ⇌ H+ + Nicotinamide + Alpha-D-Ribose 1-phosphate in the cytosol. Purine nucleoside phosphorylase (EC 2.4.2.1), encoded by YP_053905.1.
Subsystem: NAD Metabolism

- H+ + Nicotinate + 5-Phospho-alpha-D-ribose 1-diphosphate → Nicotinate D-ribonucleotide + Diphosphate in the cytosol. NAPRTase (EC 2.4.2.11), encoded by YP_053830.1.
Subsystem: Nicotinate and nicotinamide metabolism

- ATP + H2O → ADP + H+ + Phosphate in the cytosol. Nucleoside-triphosphatase (ATP) (EC 3.6.4.9), encoded by YP_053463.1 or YP_053658.1 or YP_053912.1.
- ATP + H2O → ADP + H+ + Phosphate in the cytosol. ATP maintenance requirement (EC 3.6.1.15, 3.6.1.3, 3.6.1.5), spontaneous (no gene).
Subsystem: Biomass and maintenance functions

- H2O + 3'-Phosphoadenylyl sulfate → 2 H+ + Adenosine 3',5'-bisphosphate + Sulfate in the cytosol. PAPSSH (EC 3.6.2.2), no gene assigned.
Subsystem: Sulfur metabolism

- H+ + Pyruvate + Lipoamide → CO2 + S-Acetyldihydrolipoamide in the cytosol. Pyruvate dehydrogenase (lipoamide) (EC 1.2.4.1), no gene assigned.
- CoA + S-Acetyldihydrolipoamide ⇌ Acetyl-CoA + Dihydrolipoamide in the cytosol. Pyruvate dehydrogenase (dihydrolipoamide) reversible (EC 2.3.1.12), no gene assigned.
Subsystem: Gluconeogenesis

- NAD+ + Dihydrolipoamide → H+ + NADH + Lipoamide in the cytosol. Pyruvate dehydrogenase (dihydrolipoamide dehydrogenase) reversible (EC 1.8.1.4), encoded by YP_053282.1.
Subsystem: TCA cycle

- Glyceraldehyde 3-phosphate + L-Glutamine + Alpha-D-Ribose 5-phosphate → L-Glutamate + H+ + 3 H2O + Phosphate + Pyridoxal 5'-phosphate in the cytosol. Pyridoxal-5-phosphate synthase, no gene assigned.
Subsystem: Amino Acid Metabolism

- H2O + Diphosphate → H+ + 2 Phosphate in the cytosol. Inorganic diphosphatase (EC 3.6.1.1), encoded by YP_053786.1.
- H2O + Inorganic triphosphate → H+ + Phosphate + Diphosphate in the cytosol. Inorganic triphosphatase (EC 3.6.1.25), no gene assigned.
Subsystem: Anaplerotic Reactions

- ATP + Alpha-D-Ribose 5-phosphate ⇌ AMP + H+ + 5-Phospho-alpha-D-ribose 1-diphosphate in the cytosol. Phosphoribosylpyrophosphate synthetase (EC 2.7.6.1), encoded by YP_053316.1.
Subsystem: Histidine metabolism

- H2O + Raffinose → D-Fructose + Melibiose in the cytosol. Raffinose hydrolyzing enzyme (EC 3.2.1.26), encoded by YP_053757.1 or YP_053768.1.
Subsystem: Raffinose Metabolism

- H2O + Sucrose 6-phosphate → Phosphate + Sucrose in the cytosol. Sucrose-phosphate phosphatase (EC 3.1.3.24), no gene assigned.
Subsystem: Glycogen and sucrose metabolism

- H+ + NADPH + Succinyl-CoA ⇌ CoA + NADP+ + Succinic semialdehyde in the cytosol. Succinyl-coA reductase (NADPH) (EC 1.2.1.76), no gene assigned.
Subsystem: Oxidoreduction of electron transfer metabolites